Phytohormone action > cytokinin > conjugation and degradation
Glycine max, MapMan bin assignment (MapMan store resource 533)

Identifier: 11.4.3
Parent bin: Phytohormone action > cytokinin
Child terms with annotated genes: Phytohormone action > cytokinin > conjugation and degradation > zeatin O-glucosyltransferase (ZOG) (6); Phytohormone action > cytokinin > conjugation and degradation > cytokinin dehydrogenase (CKX) (18)

Phytohormone action > cytokinin > conjugation and degradation > zeatin O-glucosyltransferase (ZOG) (6):
- LOC100788235 (zeatin O-glucosyltransferase)
- LOC100783479 (zeatin O-glucosyltransferase)
- LOC100791957 (zeatin O-glucosyltransferase)
- LOC100799527 (zeatin O-glucosyltransferase)
- LOC100784697 (zeatin O-glucosyltransferase)
- LOC100791410 (zeatin O-glucosyltransferase)

Phytohormone action > cytokinin > conjugation and degradation > cytokinin dehydrogenase (CKX) (18):
- LOC100790584 (cytokinin dehydrogenase 5)
- LOC100782645 (cytokinin dehydrogenase 3)
- LOC100808619 (cytokinin dehydrogenase 6)
- LOC100783374 (cytokinin dehydrogenase 7)
- glyma.06g028900
- glyma.09g063700
- CKX1 (cytokinin dehydrogenase 1-like)
- LOC100800722 (cytokinin dehydrogenase 6)
- LOC100797430 (cytokinin dehydrogenase 6)
- CKX3 (cytokinin dehydrogenase 3-like)
- LOC100816566 (cytokinin dehydrogenase 7)
- LOC100808553 (cytokinin dehydrogenase 3)
- LOC100797928 (cytokinin dehydrogenase 3)
- LOC100777568 (cytokinin dehydrogenase 1)
- LOC100795849 (cytokinin dehydrogenase 7)
- LOC100793158 (cytokinin dehydrogenase 3)
- LOC100816815 (cytokinin dehydrogenase 3)
- LOC100804431 (cytokinin dehydrogenase 3)
